One subsystem of EMBL GEMs Mycobacterium holsaticum M7, a genome-scale metabolic model of Mycobacterium holsaticum M7: 6 reactions and 6 genes.
The model file names no subsystems; reactions are grouped by the subsystem or pathway that their identifiers have in BiGG, VMH, KEGG or MetaCyc, so a group may be only a fragment of its pathway.

- H2O + 2-Methylprop-2-enoyl-CoA -> (S)-3-Hydroxyisobutyryl-CoA in the cytosol. 3-hydroxyacyl-CoA dehydratase (3-hydroxyisobutyryl-CoA) (mitochondria) (EC 4.2.1.17), no gene assigned.
- H2O + Trans-2-Methylbut-2-enoyl-CoA <-> (S)-3-Hydroxy-2-methylbutyryl-CoA in the cytosol. 2 Methylprop 2 enoyl CoA  2 Methylbut 2 enoyl CoA (EC 4.2.1.17), encoded by WP_069403286.1 or WP_069404943.1.
- Nicotinamide adenine dinucleotide + (S)-3-Hydroxy-2-methylbutyryl-CoA <-> H+ + Nicotinamide adenine dinucleotide - reduced + 2-Methyl-3-acetoacetyl-CoA in the cytosol. 3 hydroxyacyl CoA dehydrogenase  2 Methylacetoacetyl CoA (EC 1.1.1.35), no gene assigned.
- Coenzyme A + 2-Methyl-3-acetoacetyl-CoA -> Acetyl-CoA + Propanoyl-CoA in the cytosol. 2-Methylacetyl-CoA thiolase (EC 2.3.1.9), encoded by WP_069407187.1.
- 3-Methyl-2-oxobutanoate + Coenzyme A + Nicotinamide adenine dinucleotide -> CO2 + Nicotinamide adenine dinucleotide - reduced + Isobutyryl-CoA in the cytosol. 2-oxoisovalerate dehydrogenase (acylating; 3-methyl-2-oxobutanoate) (EC 1.2.1.25), encoded by WP_069406751.1 and WP_084223348.1 and WP_084223507.1.
- (S)-3-Methyl-2-oxopentanoate + Coenzyme A + Nicotinamide adenine dinucleotide -> CO2 + Nicotinamide adenine dinucleotide - reduced + 2-Methylbutanoyl-CoA in the cytosol. 2-oxoisovalerate dehydrogenase (acylating; 3-methyl-2-oxopentanoate) (EC 1.2.1.25), encoded by WP_069406751.1 and WP_084223348.1 and WP_084223507.1.

Subsystem: Valine, leucine and isoleucine degradation